Glycine biosynthesis in Algoriphagus aquaeductus

Class: Amino-acid biosynthesis. Proteins placed by automatic annotation (unreviewed entries).

Sub-pathway: glycine from L-serine
Step 1 of 1: glycine hydroxymethyltransferase (EC 2.1.2.1). Genes: glyA (CLV31_10267, A0A326RX23)
  (6R)-5,10-methylene-5,6,7,8-tetrahydrofolate + glycine + H2O = (6S)-5,6,7,8-tetrahydrofolate + L-serine [RHEA:15481]
